Methane metabolism - Paulownia witches'-broom phytoplasma
KEGG pathway pwp00680
Organism: Paulownia witches'-broom phytoplasma (Prokaryotes > Bacteria > Mycoplasmatota > Phytoplasma)
Projected from a reference pathway through KEGG orthologs, so not all of it need apply to this organism.
Class: Metabolism > Energy metabolism

Formaldehyde assimilation, ribulose monophosphate pathway (module M00345, partly present)
1) D-Ribulose 5-phosphate + Formaldehyde => D-arabino-Hex-3-ulose 6-phosphate. Reaction R05338. No gene is listed for this step.
2) D-arabino-Hex-3-ulose 6-phosphate => D-Fructose 6-phosphate. Reaction R05339. No gene is listed for this step.
3) D-Fructose 6-phosphate => D-Fructose 1,6-bisphosphate. ATP + D-Fructose 6-phosphate <=> ADP + D-Fructose 1,6-bisphosphate (R00756, EC 2.7.1.11). Catalysed by 6-phosphofructokinase 1: HGD80_00435.
4) D-Fructose 1,6-bisphosphate <=> D-Glyceraldehyde 3-phosphate. D-Fructose 1,6-bisphosphate <=> Glycerone phosphate + D-Glyceraldehyde 3-phosphate (R01068, EC 4.1.2.13). Catalysed by fructose-bisphosphate aldolase, class II: fba (HGD80_04410).

Further reactions
  Glycine => L-Serine. 5,10-Methylenetetrahydrofolate + Glycine + H2O <=> Tetrahydrofolate + L-Serine (R00945, EC 2.1.2.1). Catalysed by glycine hydroxymethyltransferase: HGD80_04460.
  2-Phospho-D-glycerate <=> Phosphoenolpyruvate. 2-Phospho-D-glycerate <=> Phosphoenolpyruvate + H2O (R00658, EC 4.2.1.11). Catalysed by enolase 1/2/3: eno (HGD80_00450).
  Acetate <=> Acetyl phosphate. ATP + Acetate <=> ADP + Acetyl phosphate (R00315, EC 2.7.2.1). Catalysed by acetate kinase: HGD80_04320.
  L-Serine => 5,10-Methylenetetrahydromethanopterin. L-Serine + 5,6,7,8-Tetrahydromethanopterin <=> 5,10-Methylenetetrahydromethanopterin + Glycine + H2O (R09099, EC 2.1.2.1). Catalysed by glycine hydroxymethyltransferase: HGD80_04460.
  2-Phospho-D-glycerate <=> 3-Phospho-D-glycerate (R01518, EC 5.4.2.12). Catalysed by 2,3-bisphosphoglycerate-independent phosphoglycerate mutase: HGD80_00455.
